UDP-N-acetyl-alpha-D-glucosamine biosynthesis in Micromonospora violae

Class: Nucleotide-sugar biosynthesis. Proteins placed by automatic annotation (unreviewed entries).

Sub-pathway: UDP-N-acetyl-alpha-D-glucosamine from N-acetyl-alpha-D-glucosamine 1-phosphate
Step 1 of 1: UDP-N-acetylglucosamine diphosphorylase (EC 2.7.7.23); glucosamine-1-phosphate N-acetyltransferase (EC 2.3.1.157). Genes: glmU (EV382_5864, A0A4Q7UNF3)
  N-acetyl-alpha-D-glucosamine 1-phosphate + UTP + H(+) = UDP-N-acetyl-alpha-D-glucosamine + diphosphate [RHEA:13509]
  alpha-D-glucosamine 1-phosphate + acetyl-CoA = N-acetyl-alpha-D-glucosamine 1-phosphate + CoA + H(+) [RHEA:13725]
